Organism: Ananas comosus
Source: MapMan bin assignment (PLAZA 5.0)

Genes assigned to this bin (2):
- Aco010270
- Aco022796

MapMan bin: RNA processing > RNA modification > adenosine deamination > tRNA adenosine deaminase (TAD1)
Identifier: 16.5.1.1
Parent bin: RNA processing > RNA modification > adenosine deamination
